Pathway: Naphthalene degradation - Leptospira cinconiae
KEGG pathway lcin00626
Organism: Leptospira cinconiae (Prokaryotes > Bacteria > Spirochaetota > Leptospira)
The steps and any description are KEGG's general ones. This genome's genes are matched to them by orthology.
Only part of this genome's gene assignments is listed here.
Class: Metabolism > Xenobiotics biodegradation and metabolism

## Reactions
- 1-Hydroxymethylnaphthalene => 1-Naphthaldehyde. 1-Hydroxymethylnaphthalene + NAD+ <=> 1-Naphthaldehyde + NADH + H+ (R06917, EC 1.1.1.1). Catalysed by alcohol dehydrogenase, propanol-preferring: AB3N61_03785.
- (2-Naphthyl)methanol => 2-Naphthaldehyde. (2-Naphthyl)methanol + NAD+ <=> 2-Naphthaldehyde + NADH + H+ (R06927, EC 1.1.1.1). Catalysed by alcohol dehydrogenase, propanol-preferring: AB3N61_03785.
